Phosphatidylinositol signaling pathway in Rousettus aegyptiacus

Class: Signal transduction. Proteins placed by automatic annotation (unreviewed entries).

Member. Genes: HJG63_006784 (A0A7J8FH84)
  1D-myo-inositol 3,4-bisphosphate + H2O = 1D-myo-inositol 3-phosphate + phosphate [RHEA:43388]
  1D-myo-inositol 1,3,4-trisphosphate + H2O = 1D-myo-inositol 1,3-bisphosphate + phosphate [RHEA:43392]
Member. Genes: HJG63_006784 (A0A7J8FHQ1)
  1D-myo-inositol 1,3,4-trisphosphate + H2O = 1D-myo-inositol 1,3-bisphosphate + phosphate [RHEA:43392]
  1D-myo-inositol 3,4-bisphosphate + H2O = 1D-myo-inositol 3-phosphate + phosphate [RHEA:43388]
